Riboflavin biosynthesis in Ornithobacterium rhinotracheale DSM 15997

Class: Cofactor biosynthesis. Proteins placed by automatic annotation (unreviewed entries).

Sub-pathway: 2-hydroxy-3-oxobutyl phosphate from D-ribulose 5-phosphate
Step 1 of 1: 3,4-dihydroxy-2-butanone-4-phosphate synthase (EC 4.1.99.12). Genes: ribB (Ornrh_1941, I4A2A2)
  D-ribulose 5-phosphate = (2S)-2-hydroxy-3-oxobutyl phosphate + formate + H(+) [RHEA:18457]

Sub-pathway: 5-amino-6-(D-ribitylamino)uracil from GTP
Step 2 of 4: diaminohydroxyphosphoribosylaminopyrimidine deaminase (EC 3.5.4.26); 5-amino-6-(5-phosphoribosylamino)uracil reductase (EC 1.1.1.193). Genes: Ornrh_2370 (I4A3G4)
  2,5-diamino-6-hydroxy-4-(5-phosphoribosylamino)-pyrimidine + H2O + H(+) = 5-amino-6-(5-phospho-D-ribosylamino)uracil + NH4(+) [RHEA:21868]
  5-amino-6-(5-phospho-D-ribitylamino)uracil + NADP(+) = 5-amino-6-(5-phospho-D-ribosylamino)uracil + NADPH + H(+) [RHEA:17845]

Sub-pathway: riboflavin from 2-hydroxy-3-oxobutyl phosphate and 5-amino-6-(D-ribitylamino)uracil
Step 1 of 2: 6,7-dimethyl-8-ribityllumazine synthase (EC 2.5.1.78). Genes: ribH (Ornrh_0980, I3ZZN8)
  (2S)-2-hydroxy-3-oxobutyl phosphate + 5-amino-6-(D-ribitylamino)uracil = 6,7-dimethyl-8-(1-D-ribityl)lumazine + phosphate + 2 H2O + H(+) [RHEA:26152]
